CDP-diacylglycerol biosynthesis in Jannaschia helgolandensis

Class: Phospholipid metabolism. Proteins placed by automatic annotation (unreviewed entries).

Sub-pathway: CDP-diacylglycerol from sn-glycerol 3-phosphate
Step 1 of 3: glycerol-3-phosphate 1-O-acyltransferase (EC 2.3.1.15). Genes: SAMN04488526_0932 (A0A1H7IAV7)
  sn-glycerol 3-phosphate + an acyl-CoA = a 1-acyl-sn-glycero-3-phosphate + CoA [RHEA:15325]
Step 3 of 3: phosphatidate cytidylyltransferase (EC 2.7.7.41). Genes: SAMN04488526_3227 (A0A1H7S1Q3)
  a 1,2-diacyl-sn-glycero-3-phosphate + CTP + H(+) = a CDP-1,2-diacyl-sn-glycerol + diphosphate [RHEA:16229]
